ADP-L-glycero-beta-D-manno-heptose biosynthesis in Brenneria alni

Class: Nucleotide-sugar biosynthesis. Proteins placed by automatic annotation (unreviewed entries).

Sub-pathway: ADP-L-glycero-beta-D-manno-heptose from D-glycero-beta-D-manno-heptose 7-phosphate
Step 1 of 4: D-glycero-beta-D-manno-heptose-7-phosphate kinase (EC 2.7.1.167); D-glycero-beta-D-manno-heptose 1-phosphate adenylyltransferase (EC 2.7.7.70). Genes: hldE (BIY29_09130, A0A421DP63)
  D-glycero-beta-D-manno-heptose 7-phosphate + ATP = D-glycero-beta-D-manno-heptose 1,7-bisphosphate + ADP + H(+) [RHEA:27473]
  D-glycero-beta-D-manno-heptose 1-phosphate + ATP + H(+) = ADP-D-glycero-beta-D-manno-heptose + diphosphate [RHEA:27465]
Step 4 of 4: ADP-glyceromanno-heptose 6-epimerase (EC 5.1.3.20). Genes: hldD (BIY29_17955, A0A421DJE9)
  ADP-D-glycero-beta-D-manno-heptose = ADP-L-glycero-beta-D-manno-heptose [RHEA:17577]
